Glyoxylate and dicarboxylate metabolism - Aeromonas salmonicida subsp. salmonicida A449
KEGG pathway asa00630
Organism: Aeromonas salmonicida subsp. salmonicida A449 (Prokaryotes > Bacteria > other Gammaproteobacteria > Aeromonas)
The steps and any description are KEGG's general ones. This genome's genes are matched to them by orthology.
Class: Metabolism > Carbohydrate metabolism

Glyoxylate cycle (module M00012, complete in this genome)
(1) Acetyl-CoA + Oxaloacetate <=> Citrate. Citrate + CoA <=> Acetyl-CoA + H2O + Oxaloacetate (R00351, EC 2.3.3.1, 2.3.3.5). Catalysed by citrate synthase: gltA (ASA_2362); 2-methylcitrate synthase: prpC (ASA_2040).
(2) Citrate <=> cis-Aconitate. Citrate <=> cis-Aconitate + H2O (R01325, EC 4.2.1.3). Catalysed by aconitate hydratase 2 / 2-methylisocitrate dehydratase: acnB (ASA_0427).
(3) cis-Aconitate <=> Isocitrate. Isocitrate <=> cis-Aconitate + H2O (R01900, EC 4.2.1.3). Catalysed by aconitate hydratase 2 / 2-methylisocitrate dehydratase: acnB.
(4) Isocitrate => Glyoxylate. Isocitrate <=> Succinate + Glyoxylate (R00479, EC 4.1.3.1). Catalysed by isocitrate/methylisocitrate lyase: aceA (ASA_1514).
(5) Acetyl-CoA + Glyoxylate <=> (S)-Malate. (S)-Malate + CoA <=> Acetyl-CoA + H2O + Glyoxylate (R00472, EC 2.3.3.9). Catalysed by malate synthase: aceB (ASA_1515).
(6) (S)-Malate <=> Oxaloacetate. (S)-Malate + NAD+ <=> Oxaloacetate + NADH + H+ (R00342, EC 1.1.1.37). Catalysed by malate dehydrogenase: mdh (ASA_0659).

Further reactions
  Acetyl-CoA => Acetoacetyl-CoA. 2 Acetyl-CoA <=> CoA + Acetoacetyl-CoA (R00238, EC 2.3.1.9). Catalysed by acetyl-CoA C-acetyltransferase: atoB (ASA_2159).
  Acetoacetyl-CoA => (R)-3-Hydroxybutanoyl-CoA. (R)-3-Hydroxybutanoyl-CoA + NADP+ <=> Acetoacetyl-CoA + NADPH + H+ (R01977, EC 1.1.1.36). Catalysed by acetoacetyl-CoA reductase: ASA_2343.
  (2S)-Ethylmalonyl-CoA <=> (2R)-Ethylmalonyl-CoA (R09979, EC 5.1.99.1). Catalysed by methylmalonyl-CoA/ethylmalonyl-CoA epimerase: ASA_0141.
  (S)-Methylmalonyl-CoA => (R)-Methylmalonyl-CoA. (R)-Methylmalonyl-CoA <=> (S)-Methylmalonyl-CoA (R02765, EC 5.1.99.1). Catalysed by methylmalonyl-CoA/ethylmalonyl-CoA epimerase: ASA_0141.
  2-Phosphoglycolate => Glycolate. 2-Phosphoglycolate + H2O <=> Glycolate + Orthophosphate (R01334, EC 3.1.3.18). Catalysed by phosphoglycolate phosphatase: gph (ASA_1130), ASA_2061.
  Hydrogen peroxide => Oxygen. 2 Hydrogen peroxide <=> Oxygen + 2 H2O (R00009, EC 1.11.1.6). Catalysed by catalase: katE (ASA_4040).
  Glycine => L-Serine. 5,10-Methylenetetrahydrofolate + Glycine + H2O <=> Tetrahydrofolate + L-Serine (R00945, EC 2.1.2.1). Catalysed by glycine hydroxymethyltransferase: glyA (ASA_0975).
  Hydroxypyruvate => D-Glycerate. D-Glycerate + NAD+ <=> Hydroxypyruvate + NADH + H+ (R01388, EC 1.1.1.29). Catalysed by glycerate dehydrogenase: ASA_1084.
  Glycine => Ammonia. Glycine + Tetrahydrofolate + NAD+ <=> 5,10-Methylenetetrahydrofolate + Ammonia + CO2 + NADH + H+ (R01221, EC 1.4.1.27). Catalysed by glycine cleavage system P protein (glycine dehydrogenase): gcvP (ASA_2631); dihydrolipoyl dehydrogenase: lpdA (ASA_0421); glycine cleavage system T protein (aminomethyltransferase): gcvT (ASA_2633); glycine cleavage system H protein: gcvH (ASA_2632).
  Glycolate <=> Glyoxylate. Glycolate + NAD+ <=> Glyoxylate + NADH + H+ (R00717, EC 1.1.1.29). Catalysed by glycerate dehydrogenase: ASA_1084.
  L-Glutamate => L-Glutamine. ATP + L-Glutamate + Ammonia <=> ADP + Orthophosphate + L-Glutamine (R00253, EC 6.3.1.2). Catalysed by glutamine synthetase: glnA (ASA_0172), glnA (ASA_4120).
  D-Glycerate => 2-Phospho-D-glycerate. D-Glycerate + ATP <=> 2-Phospho-D-glycerate + ADP (R08572, EC 2.7.1.165). Catalysed by glycerate 2-kinase: glxK (ASA_0642).
  Acetate => Acetyl-CoA. ATP + Acetate + CoA <=> AMP + Diphosphate + Acetyl-CoA (R00235, EC 6.2.1.1). Catalysed by acetyl-CoA synthetase: acsA (ASA_0967).
  4-Hydroxy-2-oxoglutarate <=> Pyruvate + Glyoxylate (R00470, EC 4.1.3.42). Catalysed by 2-dehydro-3-deoxyphosphogluconate aldolase / (4S)-4-hydroxy-2-oxoglutarate aldolase: eda (ASA_4108).
  N-Formylderivatives => Formate. 10-Formyltetrahydrofolate + H2O <=> Formate + Tetrahydrofolate (R00944, EC 3.5.1.10). Catalysed by formyltetrahydrofolate deformylase: purU (ASA_1292).

Modules complete in this genome
  Glyoxylate cycle (M00012)
  Glycine cleavage system (M00621)
